GDP-mannose metabolism

Organism: Papaver somniferum
Source: Plant Reactome R-PSO-1119628

Inferred computationally, by protein orthology, from the curated rice pathway; names of forms and residue numbers follow that pathway's proteins.

Parent pathway: Carbohydrate metabolism

Steps in order:

Step 1. Mannokinase
Inputs: Man + ATP
Outputs: Man6P + ADP
Compartment: cytosol
Enzyme or catalyst: LOC113320105, mannokinase activity (EC 2.7.1.7)
Where:
  Man = D-mannopyranose
  Man6P = D-mannopyranose 6-phosphate(2-)
Leads to: step 3, step 2
Leads on, in another pathway, to: mannose-6-phosphate->fructose-6-phosphate (in Mannose degradation)

Step 2. Conversion of F6P to M6P
Inputs: Fru(6)P
Outputs: Man6P
Compartment: cytosol
Enzyme or catalyst: mannose-6-phosphate isomerase, mannose-6-phosphate isomerase activity (EC 5.3.1.8)
Where:
  Fru(6)P = beta-D-fructofuranose 6-phosphate(2-)
  mannose-6-phosphate isomerase = any of Homologues of mannose-6-phosphate isomerase, LOC113282235
  Homologues of mannose-6-phosphate isomerase = any of LOC113282235, C5167_005384
Follows, from another pathway: Conversion of G6P to F6P (in Ascorbate biosynthesis)
Leads to: step 3

Step 3. Conversion of M6P to M1P
Inputs: Man6P
Outputs: alpha-D-mannose 1-phosphate
Compartment: cytosol
Enzyme or catalyst: Homologues of phosphomannomutase, phosphomannomutase activity (EC 5.4.2.8)
Where:
  Homologues of phosphomannomutase = any of LOC113304454, C5167_050948, C5167_050947, LOC113274913, C5167_039740
Leads on, in another pathway, to: Conversion of M1P to GDP-mannose (in Ascorbate biosynthesis)

Genes (8): C5167_005384, C5167_039740, C5167_050947, C5167_050948, LOC113274913, LOC113282235, LOC113304454, LOC113320105